Fatty acid beta-oxidation in Winogradskyella aurantia

Class: Lipid metabolism. Proteins placed by automatic annotation (unreviewed entries).

Member: 3-hydroxyacyl-CoA dehydrogenase (EC 1.1.1.35). Genes: CA834_10560 (A0A265US09)
  a (3S)-3-hydroxyacyl-CoA + NAD(+) = a 3-oxoacyl-CoA + NADH + H(+) [RHEA:22432]
